Nitrogen metabolism in Candidatus Methanomethylophilus alvi Mx1201
Subsystem of KBase model GCF_000300255.2, a genome-scale metabolic model of Candidatus Methanomethylophilus alvi Mx1201. It holds 4 reactions and 1 gene.
The model file names no subsystems; reactions are grouped by the subsystem or pathway that their identifiers have in BiGG, VMH, KEGG or MetaCyc, so a group may be only a fragment of its pathway.

reaction | equation | compartment | EC | gene rule | PMID
carbonate hydro-lyase (carbon-dioxide-forming) | H+ + H2CO3 ⇌ H2O + CO2 | cytosol | 4.2.1.1 | MMALV_RS00580 | -
ammonia:ferricytochrome-c oxidoreductase | 2 H2O + NH3 + 6 Cytochrome c3+ → 8 H+ + Nitrite + 6 Cytochrome c2+ | cytosol | 1.7.2.2 | - | -
Ammonia:ferredoxin oxidoreductase | 8 H+ + Nitrite + 6 Reducedferredoxin → 2 H2O + NH3 + 6 Oxidizedferredoxin | cytosol | 1.7.7.1 | - | -
reduced ferredoxin:dinitrogen oxidoreductase (ATP-hydrolysing) | 16 ADP + 16 Phosphate + 2 NH3 + 6 H+ + 8 Oxidizedferredoxin + H2 → 16 H2O + 16 ATP + N2 + 8 Reducedferredoxin | cytosol | 1.18.6.1 | - | -